# Vesicle trafficking > Golgi-ER retrograde trafficking > protein cargo receptor activities > membrane protein cargo receptor (RER1)

Organism: Ceratophyllum demersum
Source: MapMan bin assignment (PLAZA 5.0)

Genes assigned to this bin (6):
- CDE01G0683
- CDE02G2032
- CDE02G3363
- CDE05G0601
- CDE06G1206
- CDE11G0323

Identifier: 22.2.2.5
Parent bin: Vesicle trafficking > Golgi-ER retrograde trafficking > protein cargo receptor activities
